Organism: Digitaria exilis
Source: MapMan bin assignment (PLAZA 5.0)

Genes assigned to this bin (5):
Dexi5A01G0001290, Dexi5A01G0001300, Dexi5B01G0001150, Dexi5B01G0001160, DexiUA01G0024010

MapMan bin: Coenzyme metabolism > coenzyme A biosynthesis > pantothenate biosynthesis > ketopantoate hydroxymethyltransferase
Identifier: 7.4.1.1
Parent bin: Coenzyme metabolism > coenzyme A biosynthesis > pantothenate biosynthesis
